Pyridoxine 5'-phosphate biosynthesis in Methylobacterium radiotolerans JCM 2831

Class: Cofactor biosynthesis. Proteins placed by automatic annotation (unreviewed entries).

Sub-pathway: pyridoxine 5'-phosphate from D-erythrose 4-phosphate
Step 4 of 5: 4-hydroxythreonine-4-phosphate dehydrogenase (EC 1.1.1.262). Genes: pdxA (Mrad2831_0553, B1LVB9)
  4-(phosphooxy)-L-threonine + NAD(+) = 3-amino-2-oxopropyl phosphate + CO2 + NADH [RHEA:32275]
Step 5 of 5: pyridoxine 5'-phosphate synthase (EC 2.6.99.2). Genes: pdxJ (Mrad2831_3458, B1LTR6)
  3-amino-2-oxopropyl phosphate + 1-deoxy-D-xylulose 5-phosphate = pyridoxine 5'-phosphate + phosphate + 2 H2O + H(+) [RHEA:15265]
